MapMan bin: Photosynthesis > photophosphorylation > photosystem II > assembly > assembly factor (LPA1)
Species: Dioscorea dumetorum
Database: MapMan bin assignment (PLAZA 5.0)
Identifier: 1.1.1.3.1
Parent bin: Photosynthesis > photophosphorylation > photosystem II > assembly

Genes assigned to this bin (1):
- DDU479G0031
